Thiamine metabolism - Penaeus monodon (black tiger shrimp)
KEGG pathway pmoo00730
Organism: Penaeus monodon (black tiger shrimp) (Eukaryotes > Animals > other Arthropods > Crustaceans)
Projected from a reference pathway through KEGG orthologs, so not all of it need apply to this organism.
Class: Metabolism > Metabolism of cofactors and vitamins

[Reactions]
Thiamin monophosphate => Thiamine. Thiamin monophosphate + H2O <=> Thiamine + Orthophosphate (R02135, EC 3.1.3.1). Catalysed by alkaline phosphatase: 119569629, 119569678, 119570267, 119583480, 119585722, 119585807, 119585949, 119589253, 119592551.
Thiamine => Thiamin diphosphate. ATP + Thiamine <=> AMP + Thiamin diphosphate (R00619, EC 2.7.6.2). Catalysed by thiamine pyrophosphokinase: 119578888.
Thiamin diphosphate => Thiamin monophosphate. Thiamin diphosphate + H2O <=> Thiamin monophosphate + Orthophosphate (R00615, EC 3.6.1.15). Catalysed by nucleoside-triphosphatase: 119597739.
Thiamin diphosphate => Thiamin triphosphate. Thiamin diphosphate + ADP <=> Thiamin triphosphate + AMP (R11319, EC 2.7.4.3). Catalysed by adenylate kinase: Ak2 (119573094), 119583463, 119583465.
[Enzyme]-cysteine + L-Cysteine => [Enzyme]-S-sulfanylcysteine. [Enzyme]-cysteine + L-Cysteine <=> [Enzyme]-S-sulfanylcysteine + L-Alanine (R07460, EC 2.8.1.7). Catalysed by cysteine desulfurase: Nfs1 (119572194).
